Target: A6K140
Organism: Rattus norvegicus (translated from human by orthology)
Evidence: text mining, prediction, high-throughput screens or automatic expansion of pathway diagrams; not curated as such by hand
Identifier: A6K140

Text-mined or predicted regulation:
1. Transcription factors without a cited paper, each regulates transcription of A6K140: A0A8I5ZMQ8 [ARACNe-GTEx, PAZAR, DoRothEA confidence D]; A6KIC0, Elf3, Hnf1b, Irf1, Irf2, Klf6, Nfkb1, Rara, Sox9, Sp1, Sp2, Stat5b, Terf1, Terf2, Tfap2a, Tgif2, Zeb1, Zfx, Znf750 [ReMap, DoRothEA confidence D]; E2f4, Egr1, Ets1, Fos, Foxa1, Gata2, Gata3, Hnf4a, Spi1, Tfap2c [PAZAR, DoRothEA confidence D]; Hbp1, Kmt2a [ARACNe-GTEx, ReMap, DoRothEA confidence C]